L-proline biosynthesis in Ciona savignyi

Class: Amino-acid biosynthesis. Proteins placed by automatic annotation (unreviewed entries).

Sub-pathway: L-glutamate 5-semialdehyde from L-ornithine
Step 1 of 1: ornithine aminotransferase (EC 2.6.1.13). Genes: ENSCSAVG00000001314.1 (H2YA96)
  a 2-oxocarboxylate + L-ornithine = L-glutamate 5-semialdehyde + an L-alpha-amino acid [RHEA:13877]
  L-ornithine + 2-oxoglutarate = L-glutamate 5-semialdehyde + L-glutamate [RHEA:25160]

Sub-pathway: L-proline from L-glutamate 5-semialdehyde
Step 1 of 1: pyrroline-5-carboxylate reductase (EC 1.5.1.2). Genes: ENSCSAVG00000007591.1 (H2Z5R7), ENSCSAVG00000008367.1 (H2Z9L9)
  L-proline + NADP(+) = (S)-1-pyrroline-5-carboxylate + NADPH + 2 H(+) [RHEA:14109]
  L-proline + NAD(+) = (S)-1-pyrroline-5-carboxylate + NADH + 2 H(+) [RHEA:14105]
